One subsystem of EMBL GEMs Legionella jordanis BL 540, a genome-scale metabolic model of Legionella jordanis BL 540: 16 reactions and 19 genes.
The model file names no subsystems; reactions are grouped by the subsystem or pathway that their identifiers have in BiGG, VMH, KEGG or MetaCyc, so a group may be only a fragment of its pathway.

1. Alcohol dehydrogenase (ethanol, NADP), EC 1.1.1.1, 1.1.1.184, 1.1.1.2
   Ethanol + NADP+ <=> Acetaldehyde + H+ + NADPH  (cytosol)
   Genes: WP_058470693.1 or WP_058470908.1

2. Enolase, EC 4.2.1.11
   D-Glycerate 2-phosphate <=> H2O + Phosphoenolpyruvate  (cytosol)
   Genes: WP_058472222.1

3. Pyruvate kinase, EC 2.7.1.40
   ADP + H+ + Phosphoenolpyruvate => ATP + Pyruvate  (cytosol)
   Genes: WP_058469949.1 or WP_058471443.1

4. Pyruvate dehydrogenase, EC 2.3.1.12
   CoA + NAD+ + Pyruvate => Acetyl-CoA + CO2 + NADH  (cytosol)
   Genes: WP_058470039.1 and WP_058470040.1 and WP_058471618.1

5. Phosphoenolpyruvate synthase, EC 2.7.9.2
   ATP + H2O + Pyruvate => AMP + 2 H+ + Phosphoenolpyruvate + Phosphate  (cytosol)
   Genes: WP_058469736.1

6. Hexokinase (D-glucose:ATP), EC 2.7.1.2
   ATP + D-Glucose => ADP + D-Glucose 6-phosphate + H+  (cytosol)
   Genes: WP_058470871.1

7. Glucose-6-phosphate isomerase, EC 5.3.1.9
   D-Glucose 6-phosphate <=> D-Fructose 6-phosphate  (cytosol)
   Genes: WP_058469871.1

8. Phosphoglycerate mutase, EC 5.4.2.12
   D-Glycerate 2-phosphate <=> 3-Phospho-D-glycerate  (cytosol)
   Genes: WP_058469845.1 or WP_058470495.1 or WP_058471104.1

9. Phosphoglycerate kinase, EC 2.7.2.3
   3-Phospho-D-glycerate + ATP <=> 3-Phospho-D-glyceroyl phosphate + ADP  (cytosol)
   Genes: WP_058471442.1 or WP_058471810.1

10. Glyceraldehyde-3-phosphate dehydrogenase, EC 1.2.1.59
   Glyceraldehyde 3-phosphate + NAD+ + Phosphate <=> 3-Phospho-D-glyceroyl phosphate + H+ + NADH  (cytosol)
   Genes: WP_058471441.1

11. Triose-phosphate isomerase, EC 5.3.1.1
   Dihydroxyacetone phosphate <=> Glyceraldehyde 3-phosphate  (cytosol)
   Genes: WP_058471810.1

12. 1,4-alpha-glucan branching enzyme (glycogen -> bglycogen), EC 2.4.1.18
   Glycogen => Branching glycogen  (cytosol)
   Genes: WP_082647159.1

13. Glycogen debranching enzyme (bglycogen -> glycogen), EC 2.4.1.18
   Branching glycogen => Glycogen  (cytosol)

14. Glycogen phosphorylase
   Glycogen + Phosphate => D-Glucose 1-phosphate  (cytosol)
   Genes: WP_082647159.1

15. Glucose-1-phosphate adenylyltransferase, EC 2.7.7.27
   ATP + D-Glucose 1-phosphate + H+ => ADPglucose + Diphosphate  (cytosol)
   Genes: WP_058469860.1

16. Glycogen synthase (ADPGlc), EC 2.4.1.21
   ADPglucose => ADP + Glycogen + H+  (cytosol)

Subsystem: Glycolysis / Gluconeogenesis